Chorismate biosynthesis in Mycoavidus cysteinexigens

Class: Metabolic intermediate biosynthesis. Proteins placed by automatic annotation (unreviewed entries).

Sub-pathway: chorismate from D-erythrose 4-phosphate and phosphoenolpyruvate
Step 1 of 7: 3-deoxy-7-phosphoheptulonate synthase (EC 2.5.1.54). Genes: MCB1EB_0104 (A0A2Z6ES92)
  D-erythrose 4-phosphate + phosphoenolpyruvate + H2O = 7-phospho-2-dehydro-3-deoxy-D-arabino-heptonate + phosphate [RHEA:14717]
Step 2 of 7: 3-dehydroquinate synthase (EC 4.2.3.4). Genes: aroB (MCB1EB_0277, A0A2Z6ESR8)
  7-phospho-2-dehydro-3-deoxy-D-arabino-heptonate = 3-dehydroquinate + phosphate [RHEA:21968]
Step 3 of 7: 3-dehydroquinate dehydratase (EC 4.2.1.10). Genes: aroQ (MCB1EB_1899, A0A2Z6EX68)
  3-dehydroquinate = 3-dehydroshikimate + H2O [RHEA:21096]
Step 4 of 7: shikimate dehydrogenase (NADP(+)) (EC 1.1.1.25). Genes: aroE (MCB1EB_1879, A0A2Z6EX51)
  shikimate + NADP(+) = 3-dehydroshikimate + NADPH + H(+) [RHEA:17737]
Step 5 of 7: shikimate kinase (EC 2.7.1.71). Genes: aroK (MCB1EB_0276, A0A2Z6ESP4)
  shikimate + ATP = 3-phosphoshikimate + ADP + H(+) [RHEA:13121]
Step 6 of 7: 3-phosphoshikimate 1-carboxyvinyltransferase (EC 2.5.1.19). Genes: aroA (MCB1EB_1760, A0A2Z6EWV3)
  3-phosphoshikimate + phosphoenolpyruvate = 5-O-(1-carboxyvinyl)-3-phosphoshikimate + phosphate [RHEA:21256]
Step 7 of 7: chorismate synthase (EC 4.2.3.5). Genes: aroC (MCB1EB_1172, A0A2Z6EV32)
  5-O-(1-carboxyvinyl)-3-phosphoshikimate = chorismate + phosphate [RHEA:21020]
